L-tryptophan biosynthesis in Agromyces luteolus

Class: Amino-acid biosynthesis. Proteins placed by automatic annotation (unreviewed entries).

Sub-pathway: L-tryptophan from chorismate
Step 1 of 5: anthranilate synthase (EC 4.1.3.27). Genes: trpE (GLX25_14585, A0A7C9HJC7)
  chorismate + L-glutamine = anthranilate + pyruvate + L-glutamate + H(+) [RHEA:21732]
Step 2 of 5: anthranilate phosphoribosyltransferase (EC 2.4.2.18). Genes: trpD (GLX25_00010, A0A7C9HFJ2)
  N-(5-phospho-beta-D-ribosyl)anthranilate + diphosphate = 5-phospho-alpha-D-ribose 1-diphosphate + anthranilate [RHEA:11768]
Step 4 of 5: indole-3-glycerol-phosphate synthase (EC 4.1.1.48). Genes: trpC (GLX25_14570, A0A7C9MJ35)
  1-(2-carboxyphenylamino)-1-deoxy-D-ribulose 5-phosphate + H(+) = (1S,2R)-1-C-(indol-3-yl)glycerol 3-phosphate + CO2 + H2O [RHEA:23476]
Step 5 of 5: tryptophan synthase (EC 4.2.1.20). Genes: trpA (GLX25_14560, A0A7C9LUC4), trpB (GLX25_14565, A0A7C9LZP5)
  (1S,2R)-1-C-(indol-3-yl)glycerol 3-phosphate + L-serine = D-glyceraldehyde 3-phosphate + L-tryptophan + H2O [RHEA:10532]
